EMBL GEMs Desulfuromonas acetexigens, a genome-scale metabolic model of Desulfuromonas acetexigens: subsystems with one or two reactions
The model file names no subsystems; reactions are grouped by the subsystem or pathway that their identifiers have in BiGG, VMH, KEGG or MetaCyc, so a group may be only a fragment of its pathway.

Aminosugars metabolism
1. Phosphoacetylglucosamine mutase (ACGAMPM), EC 5.4.2.3
   N-Acetyl-D-glucosamine 6-phosphate ⇌ N-Acetyl-D-glucosamine 1-phosphate  (cytosol)

Nucleotides
1. Adenylate kinase (d form) (ADKd)
   DAMP + DATP ⇌ 2 DADP  (cytosol)
   Genes: WP_092054095.1
2. Sulfate adenylyltransferase (SADT), EC 2.7.7.4
   ATP + H+ + Sulfate → Adenosine 5'-phosphosulfate + Diphosphate  (cytosol)
   Genes: WP_092052681.1 and WP_092055948.1

Thiamine metabolism
1. 4 amino 5 hydroxymethyl 2 methylpyrimidine synthetase (AHMMPS)
   5-amino-1-(5-phospho-D-ribosyl)imidazole + 2 H+ → 4-Amino-5-hydroxymethyl-2-methylpyrimidine + Glycolaldehyde + Phosphate  (cytosol)

IMP Biosynthesis
1. Phosphoribosylaminoimidazole carboxylase (AIRCr), EC 4.1.1.21
   5-amino-1-(5-phospho-D-ribosyl)imidazole + CO2 ⇌ 5-amino-1-(5-phospho-D-ribosyl)imidazole-4-carboxylate + H+  (cytosol)
   Genes: WP_092058930.1

Glycerolipid metabolism
1. Alcohol dehydrogenase  glycerol  NADP (ALCD19y), EC 1.1.1.72
   D-Glyceraldehyde + H+ + NADPH → Glycerol + NADP+  (cytosol)

1 2 Propanediol Catabolism
1. Alcohol dehydrogenase Propanal (ALCD3ir), EC 1.1.1.202
   H+ + NADH + Propanal ⇌ NAD+ + 1-Propanol  (cytosol)
2. Methylmalonate-semialdehyde dehydrogenase (propanol) (MMSAD2), EC 1.2.1.87
   CoA + NAD+ + Propanal ⇌ H+ + NADH + Propanoyl-CoA  (cytosol)

Tryptophan metabolism
1. Aldehyde dehydrogenase (indole-3-acetaldehyde, NAD) (ALDD20x), EC 1.2.1.3
   H2O + NAD+ + Indole 3 acetaldehyde → 2 H+ + NADH + Indole 3 acetate  (cytosol)
2. Tryptophan transaminase (TRPTA), EC 2.6.1.27
   2-Oxoglutarate + L-Tryptophan ⇌ L-Glutamate + Indolepyruvate  (cytosol)
   Genes: WP_092052375.1 or WP_092052418.1 or WP_092057225.1 or WP_092057910.1

Ubiquinone Biosynthesis
1. S-adenosylmethione:2-demthylmenaquinone methyltransferase (menaquinone 8) (AMMQT8)
   2-Demethylmenaquinone 8 + S-Adenosyl-L-methionine + H+ → S-Adenosyl-L-homocysteine + Menaquinol 8  (cytosol)
   Genes: WP_092057322.1

Glycine, serine and threonine metabolism
1. Betaine-aldehyde dehydrogenase (BETALDHx), EC 1.2.1.8
   Betaine aldehyde + H2O + NAD+ → Glycine betaine + 2 H+ + NADH  (cytosol)
2. SER AL (SER_AL), EC 4.3.1.19
   L-Serine → H+ + Pyruvate + Ammonia  (cytosol)
   Genes: WP_092052270.1

Other Amino Acid Metabolism
1. Choline dehydrogenase (CHOLD), EC 1.1.1.1
   Choline + NAD+ → Betaine aldehyde + H+ + NADH  (cytosol)
   Genes: WP_092058544.1

Pyrimidine metabolism
1. DCMP deaminase (DCMPDA), EC 3.5.4.12
   DCMP + H+ + H2O ⇌ DUMP + Ammonium  (cytosol)
   Genes: WP_092056795.1 or WP_092057283.1

Folate biosynthesis
1. Dihydroneopterin aldolase (DHNPA_1)
   Dihydroneopterin → Glycolaldehyde + 2 Amino 4 hydroxy 6 hydroxymethyl 7 8 dihydropteridine  (cytosol)
   Genes: WP_092057270.1
2. PABB, EC 2.6.1.85
   Chorismate + Ammonium → 4-amino-4-deoxychorismate + H2O  (cytosol)

Fatty acid synthesis
1. Fatty acid biosynthesis (n-C20:0) (FASC200ACP)
   3 H+ + Malonyl-[acyl-carrier protein] + 2 NADPH + Octadecanoyl-ACP (n-C18:0ACP) → Acyl carrier protein + CO2 + H2O + 2 NADP+ + Eicosanoyl-ACP (n-C20:0)  (cytosol)

Galactose metabolism
1. Galactose 1 phosphate uridylyltransferase (GALT), EC 2.7.7.64
   Alpha-D-Galactose 1-phosphate + H+ + UTP ⇌ Diphosphate + UDPgalactose  (cytosol)

Putative Transporters
1. D-glucarate transport via proton symport, reversible (GLCRt2r)
   D-Glucarate [extracellular space] + H+ [extracellular space] ⇌ D-Glucarate [cytosol] + H+ [cytosol]
   Genes: WP_092055930.1
2. 4-aminobutyrate/glutamate antiport (GLUABUTt7)
   4-Aminobutanoate [cytosol] + L-Glutamate [extracellular space] ⇌ L-Glutamate [cytosol] + 4-Aminobutanoate [extracellular space]

Glycine, serine, alanine, and threonine metabolism
1. Glycine C acetyltransferase  irreversible (GLYATi), EC 2.3.1.37
   L-2-Amino-3-oxobutanoate + CoA → Acetyl-CoA + Glycine  (cytosol)
   Genes: WP_092054751.1

Glyoxylate Metabolism
1. Glycolate dehydrogenase (NAD) (GLYCLTDx), EC 1.1.1.79
   Glyoxylate + H+ + NADH → Glycolate + NAD+  (cytosol)
   Genes: WP_092054701.1

Glutathione metabolism
1. Glutathione peridoxase (GTHPi), EC 1.11.1.9
   2 Reduced glutathione + Hydrogen peroxide → Oxidized glutathione + 2 H2O  (cytosol)
   Genes: WP_092057874.1

Butanoate metabolism
1. HCO3 equilibration reaction (HCO3E), EC 4.2.1.1
   CO2 + H2O ⇌ H+ + Bicarbonate  (cytosol)
   Genes: WP_092053862.1 or WP_092054841.1 (can also be spontaneous)

Channel-type facilitator
1. Potassium transport out via proton antiport (Kt3r)
   Potassium [cytosol] + H+ [extracellular space] → H+ [cytosol] + Potassium [extracellular space]
   Genes: WP_092055020.1 or WP_092055029.1

Starch and sucrose metabolism
1. Alpha glucosidase (MALT), EC 3.2.1.20
   H2O + Maltose → 2 D-Glucose  (cytosol)
   Genes: WP_092058398.1

Fructose and mannose metabolism
1. Mannose 1 phosphate guanylyltransferase (MAN1PT), EC 2.7.7.13
   GTP + H+ + D-Mannose 1-phosphate → GDP-D-mannose + Diphosphate  (cytosol)
   Genes: WP_092056076.1

Membrane bioenergetics
1. NADH dehydrogenase  Menaquinone 7  no proton (NADH4)
   H+ + NADH + Menaquinone 7 → NAD+ + Menaquinol 7  (cytosol)
   Genes: WP_092057486.1 or WP_092057916.1
2. Nitrate reductase (NTR3B)
   2 H+ [cytosol] + Nitrate [cytosol] + Menaquinol 7 [cytosol] → H2O [cytosol] + Nitrite [cytosol] + 2 H+ [extracellular space] + Menaquinone 7 [cytosol]

NAD Metabolism
1. Nicotinate-mononucleotide adenylyltransferase (NADS2), EC 6.3.5.1
   ATP + Deamino-NAD+ + L-Glutamine + H2O → AMP + L-Glutamate + H+ + NAD+ + Diphosphate  (cytosol)
   Genes: WP_092054297.1 or WP_092057400.1
2. Purine nucleoside phosphorylase (PNP), EC 2.4.2.1
   Phosphate + N Ribosylnicotinamide C11H15N2O5 ⇌ H+ + Nicotinamide + Alpha-D-Ribose 1-phosphate  (cytosol)
   Genes: WP_092053592.1

Other
1. Ammomnium proton dissociation (NH3c)
   H+ + Ammonia ⇌ Ammonium  (cytosol)
   Genes: none (spontaneous)

Biomass and maintenance functions
1. Nucleoside-triphosphatase (ATP) (NTP1), EC 3.6.4.9
   ATP + H2O → ADP + H+ + Phosphate  (cytosol)
   Genes: WP_092054410.1 or WP_092054996.1 or WP_092056164.1
2. ATP maintenance requirement (ATPM), EC 3.6.1.15, 3.6.1.3, 3.6.1.5
   ATP + H2O → ADP + H+ + Phosphate  (cytosol)
   Genes: none (spontaneous)

Nitrite metabolism
1. NTRARz
   Nitrate + Reduced thioredoxin → H2O + Nitrite + Oxidized thioredoxin  (cytosol)
   Genes: WP_092057938.1

TCA cycle
1. Pyruvate carboxylase (PC), EC 6.4.1.1
   ATP + Bicarbonate + Pyruvate → ADP + H+ + Oxaloacetate + Phosphate  (cytosol)
   Genes: WP_092057424.1 or WP_092057887.1
2. Pyruvate dehydrogenase (dihydrolipoamide dehydrogenase) reversible (PDHcr), EC 1.8.1.4
   NAD+ + Dihydrolipoamide → H+ + NADH + Lipoamide  (cytosol)
   Genes: WP_092052128.1 or WP_092056198.1

Aromatic Compound degradation
1. P-cresol methylhydroxylase / 4-hydroxybenzyl alcohol dehydrogenase(membrane bound, enzyme) (PCMEH3pp)
   Menaquinone 8 [cytosol] + 4-Hydroxy-benzyl alcohol [periplasm] → Menaquinol 8 [cytosol] + 4-Hydroxybenzaldehyde [periplasm]

Gluconeogenesis
1. Pyruvate dehydrogenase (lipoamide) (PDHa), EC 1.2.4.1
   H+ + Pyruvate + Lipoamide → CO2 + S-Acetyldihydrolipoamide  (cytosol)
2. Pyruvate dehydrogenase (dihydrolipoamide) reversible (PDHbr), EC 2.3.1.12
   CoA + S-Acetyldihydrolipoamide ⇌ Acetyl-CoA + Dihydrolipoamide  (cytosol)
   Genes: WP_092056239.1

Propanoate metabolism
1. Propionyl-CoA carboxylase (PPCOAC), EC 6.4.1.3
   ATP + Bicarbonate + Propanoyl-CoA → ADP + H+ + (S)-Methylmalonyl-CoA + Phosphate  (cytosol)
   Genes: WP_092057828.1 or (WP_092057258.1 and WP_092057539.1)

Respiration
1. Polyphosphate kinase (PPK2r)
   ATP + Diphosphate → ADP + Inorganic triphosphate  (cytosol)
   Genes: WP_092056591.1 or WP_092057125.1
2. Polyphosphate kinase (PPKr)
   ATP + Phosphate → ADP + Diphosphate  (cytosol)
   Genes: WP_092056591.1 or WP_092057125.1

Cofactor Metabolism
1. SHCHF2
   Fe2+ + Sirohydrochlorin 2 → 2 H+ + Siroheme  (cytosol)
   Genes: WP_092054295.1

SUCC transport
1. Succinate transport via ABC system (SUCCabc)
   ATP [cytosol] + H2O [cytosol] + Succinate [extracellular space] → ADP [cytosol] + H+ [cytosol] + Phosphate [cytosol] + Succinate [cytosol]
   Genes: WP_092057787.1

FUM transport
1. Succinate:fumarate antiporter (SUCFUMt)
   Succinate [cytosol] + Fumarate [extracellular space] ⇌ Fumarate [cytosol] + Succinate [extracellular space]
   Genes: WP_092057735.1

Lipopolysaccharide biosynthesis
1. DTDP-4-dehydrorhamnose reductase (TDPDRRr), EC 1.1.1.133
   DTDP-L-rhamnose + NADP+ ⇌ DTDP-4-dehydro-6-deoxy-L-mannose + H+ + NADPH  (cytosol)
   Genes: WP_092056974.1

Cofactor and Prosthetic Group Metabolism
1. Hydrogen peroxide reductase (thioredoxin) (THIORDXi), EC 1.11.1.16
   Hydrogen peroxide + Reduced thioredoxin → 2 H2O + Oxidized thioredoxin  (cytosol)
   Genes: WP_092057632.1 and WP_092057874.1